Inositol phosphate metabolism - Geitlerinema sp. PCC 7407
KEGG pathway gei00562
Organism: Geitlerinema sp. PCC 7407 (Prokaryotes > Bacteria > Cyanobacteriota > Geitlerinema)
Genes are placed on KEGG's reference pathway by orthology. The organism may not use every step.
Only part of this genome's gene assignments is listed here.
Class: Metabolism > Carbohydrate metabolism

Reactions
* Glycerone phosphate => D-Glyceraldehyde 3-phosphate. D-Glyceraldehyde 3-phosphate <=> Glycerone phosphate (R01015, EC 5.3.1.1). Catalysed by triosephosphate isomerase (TIM): GEI7407_2919.
